Cysteine Metabolism in Streptosporangium roseum DSM 43021
Subsystem of EMBL GEMs Streptosporangium roseum DSM 43021, a genome-scale metabolic model of Streptosporangium roseum DSM 43021. It holds 10 reactions and 19 genes.
The model file names no subsystems; reactions are grouped by the subsystem or pathway that their identifiers have in BiGG, VMH, KEGG or MetaCyc, so a group may be only a fragment of its pathway.

1. Alanyl aminopeptidase (cys-gly), EC 3.4.13.18
   Cys-Gly + H2O -> L-Cysteine + Glycine  (cytosol)
   Genes: WP_012889357.1 or WP_012893742.1 or WP_012894792.1 or WP_012895057.1

2. Cysteine Desulfhydrase, EC 4.4.1.8
   L-Cysteine + H2O -> Hydrogen sulfide + Ammonium + Pyruvate  (cytosol)
   Genes: WP_012889302.1

3. Cysteine synthase, EC 2.5.1.65
   O-Acetyl-L-serine + Hydrogen sulfide -> Acetate + L-Cysteine + H+  (cytosol)
   Genes: WP_012888464.1 or WP_012891509.1 or WP_012894369.1

4. Cysteine desulfurase
   L-Cysteine -> L-Alanine + Sulfur  (cytosol)
   Genes: WP_012895057.1

5. Sulfate adenyltransferase, EC 2.7.7.4
   ATP + GTP + H2O + Sulfate -> Adenosine 5'-phosphosulfate + GDP + Phosphate + Diphosphate  (cytosol)
   Genes: WP_012887829.1 or (WP_012894971.1 and WP_012894972.1)

6. Adenylyl-sulfate kinase, EC 2.7.1.25
   Adenosine 5'-phosphosulfate + ATP -> ADP + H+ + 3'-Phosphoadenylyl sulfate  (cytosol)
   Genes: WP_012894958.1 or WP_081453260.1 or (WP_012894971.1 and WP_012894972.1)

7. Phosphoadenylyl-sulfate reductase (thioredoxin), EC 1.8.4.8
   3'-Phosphoadenylyl sulfate + Reduced thioredoxin -> 2 H+ + Adenosine 3',5'-bisphosphate + Sulfite + Oxidized thioredoxin  (cytosol)
   Genes: WP_012890677.1 or WP_012893137.1 or WP_012895721.1

8. 3',5'-bisphosphate nucleotidase, EC 3.1.3.7
   H2O + Adenosine 3',5'-bisphosphate -> AMP + Phosphate  (cytosol)
   Genes: WP_012894973.1

9. Serine O-acetyltransferase, EC 2.3.1.30
   Acetyl-CoA + L-Serine <-> O-Acetyl-L-serine + CoA  (cytosol)
   Genes: WP_012892450.1

10. O-acetyl-L-serine sulfhydrylase, EC 2.5.1.47
   O-Acetyl-L-serine + Thiosulfate -> Acetate + S-Sulfo-L-cysteine  (cytosol)
   Genes: WP_012887182.1